A KEGG organism pathway
Organism: Shewanella decolorationis (Prokaryotes > Bacteria > other Gammaproteobacteria > Shewanella)
Projected from a reference pathway through KEGG orthologs, so not all of it need apply to this organism.

Reactions
- 5-Fluoromuconolactone => 2-Maleylacetate. 5-Fluoromuconolactone + H2O <=> 2-Maleylacetate + Hydrofluoric acid (R08120, EC 3.1.1.45). Catalysed by carboxymethylenebutenolidase: D0436_17970.
- 4-Fluoromuconolactone => 2-Maleylacetate. 4-Fluoromuconolactone + H2O <=> 2-Maleylacetate + Hydrofluoric acid (R08121, EC 3.1.1.45). Catalysed by carboxymethylenebutenolidase: D0436_17970.

This pathway is Fluorobenzoate degradation - Shewanella decolorationis.
KEGG pathway sdeo00364
Class: Metabolism > Xenobiotics biodegradation and metabolism
